Organism: Victivallis lenta. Proteins placed by automatic annotation (unreviewed entries).

Sub-pathway: N(2)-acetyl-L-ornithine from L-glutamate
Step 1 of 4: amino-acid N-acetyltransferase (EC 2.3.1.1); glutamate N-acetyltransferase (EC 2.3.1.35). Genes: argJ (FYJ85_01295, A0A844FY68)
  L-glutamate + acetyl-CoA = N-acetyl-L-glutamate + CoA + H(+) [RHEA:24292]
  N(2)-acetyl-L-ornithine + L-glutamate = N-acetyl-L-glutamate + L-ornithine [RHEA:15349]
Step 2 of 4: acetylglutamate kinase (EC 2.7.2.8). Genes: argB (FYJ85_09140, A0A844G0T4)
  N-acetyl-L-glutamate + ATP = N-acetyl-L-glutamyl 5-phosphate + ADP [RHEA:14629]
Step 3 of 4: N-acetyl-gamma-glutamyl-phosphate reductase (EC 1.2.1.38). Genes: argC (FYJ85_00225, A0A844FX76)
  N-acetyl-L-glutamate 5-semialdehyde + phosphate + NADP(+) = N-acetyl-L-glutamyl 5-phosphate + NADPH + H(+) [RHEA:21588]

Sub-pathway: carbamoyl phosphate from bicarbonate
Step 1 of 1: carbamoyl-phosphate synthase (glutamine-hydrolyzing) (EC 6.3.5.5). Genes: carA (FYJ85_12500, A0A844G2G0)
  hydrogencarbonate + L-glutamine + 2 ATP + H2O = carbamoyl phosphate + L-glutamate + 2 ADP + phosphate + 2 H(+) [RHEA:18633]
  L-glutamine + H2O = L-glutamate + NH4(+) [RHEA:15889]
Step 1 of 1: carbamoyl-phosphate synthase (glutamine-hydrolyzing) (EC 6.3.5.5); carbamoyl-phosphate synthase (ammonia) (EC 6.3.4.16). Genes: carB (FYJ85_12510, A0A844G6A4)
  hydrogencarbonate + L-glutamine + 2 ATP + H2O = carbamoyl phosphate + L-glutamate + 2 ADP + phosphate + 2 H(+) [RHEA:18633]
  hydrogencarbonate + NH4(+) + 2 ATP = carbamoyl phosphate + 2 ADP + phosphate + 2 H(+) [RHEA:18029]

Sub-pathway: L-arginine from L-ornithine and carbamoyl phosphate
Step 2 of 3: argininosuccinate synthase (EC 6.3.4.5). Genes: argG (FYJ85_17905, A0A844G6Z9)
  L-citrulline + L-aspartate + ATP = 2-(N(omega)-L-arginino)succinate + AMP + diphosphate + H(+) [RHEA:10932]
Step 3 of 3: argininosuccinate lyase (EC 4.3.2.1). Genes: argH (FYJ85_18525, A0A844G7W4)
  2-(N(omega)-L-arginino)succinate = fumarate + L-arginine [RHEA:24020]

Pathway: L-arginine biosynthesis (amino-acid biosynthesis) in Victivallis lenta.
